MTCL2
Organism: Homo sapiens
Evidence: text mining, prediction, high-throughput screens or automatic expansion of pathway diagrams; not curated as such by hand
Identifier: O94964
Protein name: Microtubule cross-linking factor 2

Text-mined or predicted regulation:
1. Transcription factors without a cited paper, each regulates transcription of MTCL2: ADNP, ATF7, BCL11A, BCL6, CREB1, CREM, E2F6, EBF1, ELF1, ERG, ESRRA, FOXK2, FOXM1, FOXP2, GFI1B, GRHL2, HSF1, IRF2, KLF4, MAX, MAZ, MBD2, MYC, NEUROD1, NFKB1, POU5F1, SREBF2, TERF2, THAP1, TP53, ZHX1, ZKSCAN1, ZNF24, ZNF750, ZNF92 [ReMap, DoRothEA confidence D]; CEBPA, EGR1, ESR1, FOS, FOXA1, HNF4A, MITF, SPI1, STAT1, TFAP2C [PAZAR, DoRothEA confidence D]; CTCF [ENCODE-proximal, PAZAR, DoRothEA confidence D]; ETS1, ZNF263 [PAZAR, ReMap, DoRothEA confidence B]